Pathway: Alanine, aspartate and glutamate metabolism - Prevotella veroralis
KEGG pathway pvf00250
Organism: Prevotella veroralis (Prokaryotes > Bacteria > Bacteroidota > Prevotella)
The steps and any description are KEGG's general ones. This genome's genes are matched to them by orthology.
Class: Metabolism > Amino acid metabolism

## Reactions
  L-Glutamate <=> Ammonia + 2-Oxoglutarate. L-Glutamate + NADP+ + H2O <=> 2-Oxoglutarate + Ammonia + NADPH + H+ (R00248, EC 1.4.1.13, 1.4.1.4). Catalysed by glutamate dehydrogenase (NADP+): gdhA (J5A55_06705); glutamate synthase (NADPH) small chain: J5A55_09755.
  L-Glutamine + 2-Oxoglutarate => L-Glutamate. 2 L-Glutamate + NADP+ <=> L-Glutamine + 2-Oxoglutarate + NADPH + H+ (R00114, EC 1.4.1.13). Catalysed by glutamate synthase (NADPH) small chain: J5A55_09755.
  L-Glutamate => L-Glutamine. ATP + L-Glutamate + Ammonia <=> ADP + Orthophosphate + L-Glutamine (R00253, EC 6.3.1.2). Catalysed by glutamine synthetase: J5A55_02280, J5A55_07305.
  L-Glutamine => Ammonia + L-Glutamate. L-Glutamine + H2O <=> L-Glutamate + Ammonia (R00256, EC 6.3.5.5). Catalysed by carbamoyl-phosphate synthase large subunit: carB (J5A55_11145); carbamoyl-phosphate synthase small subunit: carA (J5A55_11150).
  L-Glutamine => Carbamoyl phosphate. 2 ATP + L-Glutamine + HCO3- + H2O <=> 2 ADP + Orthophosphate + L-Glutamate + Carbamoyl phosphate (R00575, EC 6.3.5.5). Catalysed by carbamoyl-phosphate synthase large subunit: carB; carbamoyl-phosphate synthase small subunit: carA.
  L-Glutamine => D-Glucosamine 6-phosphate. L-Glutamine + D-Fructose 6-phosphate <=> L-Glutamate + D-Glucosamine 6-phosphate (R00768, EC 2.6.1.16). Catalysed by glutamine---fructose-6-phosphate transaminase (isomerizing): glmS (J5A55_11160).
  L-Glutamine => 5-Phosphoribosylamine. 5-Phosphoribosylamine + Diphosphate + L-Glutamate <=> L-Glutamine + 5-Phospho-alpha-D-ribose 1-diphosphate + H2O (R01072, EC 2.4.2.14). Catalysed by amidophosphoribosyltransferase: J5A55_11155.
  L-Aspartate <=> Oxaloacetate. L-Aspartate + 2-Oxoglutarate <=> Oxaloacetate + L-Glutamate (R00355, EC 2.6.1.1). Catalysed by aspartate aminotransferase: J5A55_03495, J5A55_06370.
  L-Asparagine => L-Aspartate. L-Asparagine + H2O <=> L-Aspartate + Ammonia (R00485, EC 3.5.1.1). Catalysed by L-asparaginase: J5A55_09420.
  L-Aspartate => Fumarate. L-Aspartate <=> Fumarate + Ammonia (R00490, EC 4.3.1.1). Catalysed by aspartate ammonia-lyase: aspA (J5A55_08115).
  L-Aspartate => N6-(1,2-Dicarboxyethyl)-AMP. GTP + IMP + L-Aspartate <=> GDP + Orthophosphate + N6-(1,2-Dicarboxyethyl)-AMP (R01135, EC 6.3.4.4). Catalysed by adenylosuccinate synthase: J5A55_12120.
  N6-(1,2-Dicarboxyethyl)-AMP => Fumarate. N6-(1,2-Dicarboxyethyl)-AMP <=> Fumarate + AMP (R01083, EC 4.3.2.2). Catalysed by adenylosuccinate lyase: purB (J5A55_01275).
  L-Aspartate => N-Carbamoyl-L-aspartate. Carbamoyl phosphate + L-Aspartate <=> Orthophosphate + N-Carbamoyl-L-aspartate (R01397, EC 2.1.3.2). Catalysed by aspartate carbamoyltransferase catalytic subunit: pyrB (J5A55_11905); aspartate carbamoyltransferase regulatory subunit: J5A55_11915.
